ADP-L-glycero-beta-D-manno-heptose biosynthesis in Phenylobacterium hankyongense

Class: Nucleotide-sugar biosynthesis. Proteins placed by automatic annotation (unreviewed entries).

Sub-pathway: ADP-L-glycero-beta-D-manno-heptose from D-glycero-beta-D-manno-heptose 7-phosphate
Step 1 of 4: D-glycero-beta-D-manno-heptose-7-phosphate kinase (EC 2.7.1.167); D-glycero-beta-D-manno-heptose 1-phosphate adenylyltransferase (EC 2.7.7.70). Genes: rfaE2 (DJ021_16005, A0A328B1Y3)
  D-glycero-beta-D-manno-heptose 7-phosphate + ATP = D-glycero-beta-D-manno-heptose 1,7-bisphosphate + ADP + H(+) [RHEA:27473]
  D-glycero-beta-D-manno-heptose 1-phosphate + ATP + H(+) = ADP-D-glycero-beta-D-manno-heptose + diphosphate [RHEA:27465]
Step 4 of 4: ADP-glyceromanno-heptose 6-epimerase (EC 5.1.3.20). Genes: rfaD (DJ021_16000, A0A328B187)
  ADP-D-glycero-beta-D-manno-heptose = ADP-L-glycero-beta-D-manno-heptose [RHEA:17577]
